# Quorum sensing - Siminovitchia fortis
KEGG pathway sfor02024
Organism: Siminovitchia fortis (Prokaryotes > Bacteria > Bacilli > Siminovitchia)
Projected from a reference pathway through KEGG orthologs, so not all of it need apply to this organism.
Class: Cellular Processes > Cellular community - prokaryotes

## Interactions and regulation (reference wiring, genes placed by orthology)
QNH23_15875 [luxS] is linked to R-THMF (relation type not given).

## Genes
QNH23_11460: glutamate decarboxylase [K01580; EC 4.1.1.15]
trpE (QNH23_14210): anthranilate synthase component I [K01657; EC 4.1.3.27]
QNH23_03045: long-chain-fatty-acid--CoA ligase [K01897; EC 6.2.1.3]
QNH23_09710: fatty acid--CoA ligase family protein [K01897; EC 6.2.1.3]
QNH23_00240: ABC transporter ATP-binding protein [K01995]
QNH23_06145: ABC transporter ATP-binding protein [K01995]
QNH23_14765: ABC transporter ATP-binding protein [K01995]
QNH23_00245: ABC transporter ATP-binding protein [K01996]
QNH23_06140: ABC transporter ATP-binding protein [K01996]
QNH23_14760: ABC transporter ATP-binding protein [K01996]
QNH23_00230: branched-chain amino acid ABC transporter permease [K01997]
QNH23_06155: branched-chain amino acid ABC transporter permease [K01997]
QNH23_14775: branched-chain amino acid ABC transporter permease [K01997]
QNH23_00235: branched-chain amino acid ABC transporter permease [K01998]
QNH23_06150: branched-chain amino acid ABC transporter permease [K01998]
QNH23_14770: branched-chain amino acid ABC transporter permease [K01998]
QNH23_00225: branched-chain amino acid ABC transporter substrate-binding protein [K01999]
QNH23_06160: ABC transporter substrate-binding protein [K01999]
QNH23_14780: ABC transporter substrate-binding protein [K01999]
QNH23_00700: ABC transporter ATP-binding protein [K02031]
QNH23_01240: ABC transporter ATP-binding protein [K02031]
QNH23_17140: ABC transporter ATP-binding protein [K02031]
QNH23_00705: dipeptide ABC transporter ATP-binding protein [K02032]
QNH23_01235: dipeptide ABC transporter ATP-binding protein [K02032]
QNH23_14915: ATP-binding cassette domain-containing protein [K02032]
QNH23_17145: dipeptide ABC transporter ATP-binding protein [K02032]
QNH23_00715: ABC transporter permease [K02033]
QNH23_01225: ABC transporter permease [K02033]
QNH23_17130: ABC transporter permease [K02033]
QNH23_00720: ABC transporter permease [K02034]
QNH23_01220: ABC transporter permease [K02034]
QNH23_17135: ABC transporter permease [K02034]
QNH23_01230: ABC transporter substrate-binding protein [K02035]
QNH23_17155: ABC transporter substrate-binding protein [K02035]
QNH23_17165: ABC transporter substrate-binding protein [K02035]
QNH23_17170: ABC transporter substrate-binding protein [K02035]
QNH23_12490: ABC transporter ATP-binding protein [K02052]
QNH23_12935: ABC transporter ATP-binding protein [K02052]
QNH23_12480: ABC transporter permease [K02053]
QNH23_12485: ABC transporter permease [K02054]
QNH23_12495: ABC transporter substrate-binding protein [K02055]
secA (QNH23_00625): preprotein translocase subunit SecA [K03070; EC 7.4.2.8]
secE (QNH23_15560): preprotein translocase subunit SecE [K03073]
secG (QNH23_01095): preprotein translocase subunit SecG [K03075]
secY (QNH23_15370): preprotein translocase subunit SecY [K03076]
ffh (QNH23_08165): signal recognition particle protein [K03106; EC 3.6.5.4]
ftsY (QNH23_08175): fused signal recognition particle receptor [K03110]
yajC (QNH23_04375): preprotein translocase subunit YajC [K03210]
spoIIIJ (QNH23_16075): YidC/Oxa1 family membrane protein insertase [K03217]
yidC (QNH23_17310): YidC/Oxa1 family membrane protein insertase [K03217]
hfq (QNH23_07635): host factor-I protein [K03666]
QNH23_15875: S-ribosylhomocysteine lyase [K07173; EC 4.4.1.21]
spo0A (QNH23_05250): two-component system, response regulator, stage 0 sporulation protein A [K07699]
QNH23_13960: DMT family transporter [K09936]
QNH23_10800: ATP-binding cassette domain-containing protein [K10823]
ribD (QNH23_09945): bifunctional diaminohydroxyphosphoribosylaminopyrimidine deaminase/5-amino-6-(5-phosphoribosylamino)uracil reductase RibD [K11752; EC 3.5.4.26, 1.1.1.193]
secDF (QNH23_04400): SecD/SecF fusion protein [K12257]
QNH23_10820: peptide ABC transporter substrate-binding protein [K15580]
QNH23_10815: ABC transporter permease [K15581]
QNH23_10805: ABC transporter ATP-binding protein [K15583]
QNH23_00355: helix-turn-helix transcriptional regulator [K20480]
QNH23_03830: HAMP domain-containing sensor histidine kinase [K20487; EC 2.7.13.3]
